Citrate cycle (TCA cycle) in Solanum lycopersicum
Subsystem of Solanum_lycopersicum_SEED_model (samseaver/Plant_Metabolomics_Chapter), a genome-scale metabolic model of Solanum lycopersicum. It holds 16 reactions and 24 genes.
The model file names no subsystems; reactions are grouped by the subsystem or pathway that their identifiers have in BiGG, VMH, KEGG or MetaCyc, so a group may be only a fragment of its pathway.

1. (S)-malate:NAD+ oxidoreductase (rxn00248_c0), EC 1.1.1.299, 1.1.1.37
   NAD + L-Malate ⇌ NADH + Oxaloacetate + H+  (cytosol_0)
   Genes: Solyc07g062650.2.1 or Solyc09g091070.1.1 or Solyc02g063490.2.1 or Solyc12g014180.1.1 or Solyc09g090140.2.1 or Solyc01g090710.2.1 or Solyc01g106480.2.1 or Solyc03g115990.1.1

2. acetyl CoA oxaloacetate C acetyltransferase pro S carboxymethyl forming ADP phosphorylating (rxn00257_c0), EC 2.3.3.8
   ATP + CoA + Citrate ⇌ ADP + Phosphate + Acetyl-CoA + Oxaloacetate  (cytosol_0)
   Genes: (Solyc01g101040.2.1 or Solyc05g005160.2.1 or Solyc04g039670.2.1) or (Solyc01g059880.2.1 or Solyc12g099260.1.1)

3. (S)-malate:NAD+ oxidoreductase (rxn00248_d0), EC 1.1.1.299, 1.1.1.37
   NAD + L-Malate ⇌ NADH + Oxaloacetate + H+  (stroma_0)
   Genes: Solyc07g062650.2.1 or Solyc09g091070.1.1 or Solyc02g063490.2.1 or Solyc12g014180.1.1 or Solyc09g090140.2.1 or Solyc01g090710.2.1 or Solyc01g106480.2.1 or Solyc03g115990.1.1

4. (S)-malate:NAD+ oxidoreductase (rxn00248_m0), EC 1.1.1.299, 1.1.1.37
   NAD + L-Malate ⇌ NADH + Oxaloacetate + H+  (mitochondria_0)
   Genes: Solyc07g062650.2.1 or Solyc09g091070.1.1 or Solyc02g063490.2.1 or Solyc12g014180.1.1 or Solyc09g090140.2.1 or Solyc01g090710.2.1 or Solyc01g106480.2.1 or Solyc03g115990.1.1

5. citrate condensing enzyme m0 (rxn19316_m0), EC 2.3.3.1, 2.3.3.16, 2.3.3.3
   H2O + Acetyl-CoA + Oxaloacetate → CoA + H+ + Citrate  (mitochondria_0)
   Genes: Solyc01g073740.2.1 or Solyc07g055840.2.1 or Solyc12g011000.1.1

6. citrate hydro lyase cis aconitate forming m0 (rxn00974_m0), EC 4.2.1.3, 4.2.1.4
   Citrate ⇌ H2O + cis-Aconitate  (mitochondria_0)
   Genes: Solyc12g005860.1.1 or Solyc07g052350.2.1

7. isocitrate hydro lyase cis aconitate forming m0 (rxn15280_m0), EC 4.2.1.3
   D-threo-Isocitric acid ⇌ H2O + cis-Aconitate  (mitochondria_0)
   Genes: Solyc12g005860.1.1 or Solyc07g052350.2.1

8. (S)-malate:NAD+ oxidoreductase (rxn00248_x0), EC 1.1.1.299, 1.1.1.37
   NAD + L-Malate ⇌ NADH + Oxaloacetate + H+  (peroxisome_0)
   Genes: Solyc07g062650.2.1 or Solyc09g091070.1.1 or Solyc02g063490.2.1 or Solyc12g014180.1.1 or Solyc09g090140.2.1 or Solyc01g090710.2.1 or Solyc01g106480.2.1 or Solyc03g115990.1.1

9. citrate condensing enzyme x0 (rxn19316_x0), EC 2.3.3.1, 2.3.3.16, 2.3.3.3
   H2O + Acetyl-CoA + Oxaloacetate → CoA + H+ + Citrate  (peroxisome_0)
   Genes: Solyc01g073740.2.1 or Solyc07g055840.2.1 or Solyc12g011000.1.1

10. Succinate:CoA ligase (ADP-forming) (rxn00285_m0), EC 6.2.1.5
   ATP + CoA + Succinate ⇌ ADP + Phosphate + Succinyl-CoA  (mitochondria_0)
   Genes: (Solyc01g007910.2.1 or Solyc02g005350.2.1) or Solyc06g083790.2.1

11. S malate hydro lyase fumarate forming m0 (rxn00799_m0), EC 4.2.1.2
   L-Malate ⇌ H2O + Fumarate  (mitochondria_0)
   Genes: Solyc09g075450.2.1

12. citrate hydro lyase cis aconitate forming (rxn00974_c0), EC 4.2.1.3, 4.2.1.4
   Citrate ⇌ H2O + cis-Aconitate  (cytosol_0)
   Genes: Solyc12g005860.1.1 or Solyc07g052350.2.1

13. isocitrate hydro lyase cis aconitate forming (rxn15280_c0), EC 4.2.1.3
   D-threo-Isocitric acid ⇌ H2O + cis-Aconitate  (cytosol_0)
   Genes: Solyc12g005860.1.1 or Solyc07g052350.2.1

14. citrate hydro lyase cis aconitate forming d0 (rxn00974_d0), EC 4.2.1.3, 4.2.1.4
   Citrate ⇌ H2O + cis-Aconitate  (stroma_0)
   Genes: Solyc12g005860.1.1 or Solyc07g052350.2.1

15. isocitrate hydro lyase cis aconitate forming d0 (rxn15280_d0), EC 4.2.1.3
   D-threo-Isocitric acid ⇌ H2O + cis-Aconitate  (stroma_0)
   Genes: Solyc12g005860.1.1 or Solyc07g052350.2.1

16. Isocitrate NAD plus oxidoreductase decarboxylating m0 (rxn15056_m0), EC 1.1.1.286, 1.1.1.41
   NAD + D-threo-Isocitric acid → NADH + CO2 + 2-Oxoglutarate  (mitochondria_0)
   Genes: Solyc08g077930.2.1 or Solyc08g077920.2.1

Genes: Solyc07g062650.2.1, Solyc09g091070.1.1, Solyc02g063490.2.1, Solyc12g014180.1.1, Solyc09g090140.2.1, Solyc01g090710.2.1, Solyc01g106480.2.1, Solyc03g115990.1.1, Solyc01g101040.2.1, Solyc05g005160.2.1, Solyc04g039670.2.1, Solyc01g059880.2.1, Solyc12g099260.1.1, Solyc01g007910.2.1, Solyc02g005350.2.1, Solyc06g083790.2.1, Solyc09g075450.2.1, Solyc12g005860.1.1, Solyc07g052350.2.1, Solyc08g077930.2.1, Solyc08g077920.2.1, Solyc01g073740.2.1, Solyc07g055840.2.1, Solyc12g011000.1.1